Organism: Pseudomonas knackmussii B13. Proteins placed by automatic annotation (unreviewed entries).

Sub-pathway: (S)-dihydroorotate from bicarbonate
Step 1 of 3: carbamoyl-phosphate synthase (glutamine-hydrolyzing) (EC 6.3.5.5); glutaminase (EC 3.5.1.2). Genes: carA (PKB_4983, A0A024HN49)
  hydrogencarbonate + L-glutamine + 2 ATP + H2O = carbamoyl phosphate + L-glutamate + 2 ADP + phosphate + 2 H(+) [RHEA:18633]
  L-glutamine + H2O = L-glutamate + NH4(+) [RHEA:15889]
Step 1 of 3: carbamoyl-phosphate synthase (glutamine-hydrolyzing) (EC 6.3.5.5); carbamoyl-phosphate synthase (ammonia) (EC 6.3.4.16). Genes: carB (PKB_4981, A0A024HNQ9)
  hydrogencarbonate + L-glutamine + 2 ATP + H2O = carbamoyl phosphate + L-glutamate + 2 ADP + phosphate + 2 H(+) [RHEA:18633]
  hydrogencarbonate + NH4(+) + 2 ATP = carbamoyl phosphate + 2 ADP + phosphate + 2 H(+) [RHEA:18029]
Step 2 of 3: aspartate carbamoyltransferase (EC 2.1.3.2). Genes: pyrB (PKB_0421, A0A024HB25)
  carbamoyl phosphate + L-aspartate = N-carbamoyl-L-aspartate + phosphate + H(+) [RHEA:20013]
Step 3 of 3: dihydroorotase (EC 3.5.2.3). Genes: pyrC (PKB_1443, A0A024HCK6)
  (S)-dihydroorotate + H2O = N-carbamoyl-L-aspartate + H(+) [RHEA:24296]

Sub-pathway: orotate from (S)-dihydroorotate (quinone route)
Step 1 of 1: dihydroorotate dehydrogenase (quinone) (EC 1.3.5.2). Genes: pyrD (PKB_3826, A0A024HL65)
  (S)-dihydroorotate + a quinone = orotate + a quinol [RHEA:30187]

Sub-pathway: UMP from orotate
Step 1 of 2: orotate phosphoribosyltransferase (EC 2.4.2.10). Genes: pyrE (PKB_5662, A0A024HQQ7)
  orotidine 5'-phosphate + diphosphate = orotate + 5-phospho-alpha-D-ribose 1-diphosphate [RHEA:10380]
Step 2 of 2: orotidine-5'-phosphate decarboxylase (EC 4.1.1.23). Genes: pyrF (PKB_3692, A0A024HJ23)
  orotidine 5'-phosphate + H(+) = UMP + CO2 [RHEA:11596]

Pathway: UMP biosynthesis via de novo pathway (pyrimidine metabolism) in Pseudomonas knackmussii B13.
